Organism: Aquilegia coerulea
Source: PlantRegMap
Method: promoter scan with the factor's binding motif, no further support

Genes with the motif in their promoter (310):
Aqcoe3G364300, Aqcoe7G400300, Aqcoe7G422200, Aqcoe1G412400, Aqcoe2G257200, Aqcoe1G059600, Aqcoe7G375900, Aqcoe7G329800, Aqcoe6G220500, Aqcoe1G379300, Aqcoe3G424700, Aqcoe6G016500, Aqcoe2G370700, Aqcoe2G169100, Aqcoe6G088800, Aqcoe1G206300, Aqcoe1G455900, Aqcoe1G076700, Aqcoe4G259600, Aqcoe5G401900, Aqcoe4G111900, Aqcoe2G268600, Aqcoe5G423700, Aqcoe7G217100, Aqcoe0041s0004,
Aqcoe5G123000, Aqcoe7G287900, Aqcoe3G394100, Aqcoe1G409200, Aqcoe2G223600, Aqcoe4G266400, Aqcoe6G109800, Aqcoe4G168800, Aqcoe4G223200, Aqcoe5G439000, Aqcoe6G327700, Aqcoe7G052200, Aqcoe6G312400, Aqcoe0018s0001, Aqcoe5G456500, Aqcoe7G052300, Aqcoe2G201300, Aqcoe2G189600, Aqcoe1G386100, Aqcoe4G214200, Aqcoe1G416300, Aqcoe6G029700, Aqcoe4G171300, Aqcoe4G265500, Aqcoe5G365100,
Aqcoe2G090500, Aqcoe7G393000, Aqcoe1G144600, Aqcoe5G327400, Aqcoe4G236800, Aqcoe2G424800, Aqcoe1G471000, Aqcoe5G300300, Aqcoe4G268900, Aqcoe4G007400, Aqcoe3G374500, Aqcoe3G147900, Aqcoe3G292100, Aqcoe4G166400, Aqcoe5G192200, Aqcoe6G165500, Aqcoe4G033100, Aqcoe3G327700, Aqcoe1G397900, Aqcoe2G006700, Aqcoe7G266200, Aqcoe1G301200, Aqcoe7G075700, Aqcoe6G315300, Aqcoe1G501900,
Aqcoe2G424700, Aqcoe6G181400, Aqcoe2G381400, Aqcoe4G137400, Aqcoe1G365600, Aqcoe1G286800, Aqcoe5G211200, Aqcoe2G109400, Aqcoe3G068200, Aqcoe2G067200, Aqcoe1G132100, Aqcoe4G206500, Aqcoe1G323700, Aqcoe3G240600, Aqcoe2G198100, Aqcoe1G343200, Aqcoe1G189200, Aqcoe2G263600, Aqcoe4G252300, Aqcoe1G461900, Aqcoe2G231500, Aqcoe1G421200, Aqcoe1G294600, Aqcoe6G288700, Aqcoe6G328300,
Aqcoe2G380400, Aqcoe6G090000, Aqcoe1G006000, Aqcoe2G104800, Aqcoe6G321900, Aqcoe5G242300, Aqcoe7G212300, Aqcoe1G015700, Aqcoe6G231100, Aqcoe1G433300, Aqcoe5G430500, Aqcoe4G002100, Aqcoe4G309100, Aqcoe7G095100, Aqcoe5G202100, Aqcoe4G044200, Aqcoe1G331300, Aqcoe4G270100, Aqcoe7G402900, Aqcoe3G029100, Aqcoe7G084300, Aqcoe7G248200, Aqcoe1G324500, Aqcoe3G061900, Aqcoe5G047600,
Aqcoe3G216500, Aqcoe6G317300, Aqcoe3G422300, Aqcoe4G251500, Aqcoe1G456400, Aqcoe7G245200, Aqcoe3G346500, Aqcoe2G199900, Aqcoe1G174200, Aqcoe3G158700, Aqcoe5G308200, Aqcoe1G038700, Aqcoe5G340500, Aqcoe1G142800, Aqcoe4G158400, Aqcoe1G105800, Aqcoe3G391500, Aqcoe5G464300, Aqcoe3G090000, Aqcoe6G117000, Aqcoe4G223500, Aqcoe6G011500, Aqcoe7G433300, Aqcoe6G085300, Aqcoe4G208500,
Aqcoe3G322800, Aqcoe4G283700, Aqcoe2G373500, Aqcoe5G046600, Aqcoe3G375800, Aqcoe7G338200, Aqcoe6G252500, Aqcoe5G386100, Aqcoe1G385400, Aqcoe5G342300, Aqcoe4G213300, Aqcoe7G224900, Aqcoe7G416600, Aqcoe1G311900, Aqcoe4G134100, Aqcoe2G060100, Aqcoe2G398500, Aqcoe4G213100, Aqcoe1G078600, Aqcoe1G393100, Aqcoe6G124600, Aqcoe2G400600, Aqcoe6G132800, Aqcoe5G401800, Aqcoe5G383800,
Aqcoe5G022600, Aqcoe2G256700, Aqcoe7G288000, Aqcoe5G203200, Aqcoe1G416400, Aqcoe7G170700, Aqcoe0064s0001, Aqcoe7G185100, Aqcoe3G310800, Aqcoe3G052400, Aqcoe7G245100, Aqcoe7G006400, Aqcoe1G404400, Aqcoe6G252400, Aqcoe3G252800, Aqcoe6G083800, Aqcoe5G206900, Aqcoe1G467100, Aqcoe2G068100, Aqcoe6G257400, Aqcoe1G392700, Aqcoe1G127100, Aqcoe7G011100, Aqcoe5G374900, Aqcoe4G187400,
Aqcoe6G047400, Aqcoe2G417400, Aqcoe6G064700, Aqcoe1G122300, Aqcoe3G327900, Aqcoe1G025500, Aqcoe6G022200, Aqcoe7G022300, Aqcoe1G272600, Aqcoe6G181500, Aqcoe5G267900, Aqcoe4G259400, Aqcoe1G270700, Aqcoe5G003200, Aqcoe5G290800, Aqcoe5G304600, Aqcoe6G024900, Aqcoe1G123300, Aqcoe3G001700, Aqcoe6G185400, Aqcoe0041s0003, Aqcoe6G090100, Aqcoe1G074300, Aqcoe4G165700, Aqcoe4G014800,
Aqcoe6G208200, Aqcoe6G286100, Aqcoe3G321100, Aqcoe3G374100, Aqcoe3G206600, Aqcoe4G175300, Aqcoe7G301300, Aqcoe5G037200, Aqcoe1G165700, Aqcoe6G303800, Aqcoe7G026200, Aqcoe6G189300, Aqcoe1G069100, Aqcoe5G072100, Aqcoe5G219300, Aqcoe1G420500, Aqcoe5G152400, Aqcoe2G337400, Aqcoe2G032400, Aqcoe1G370600, Aqcoe4G186700, Aqcoe5G395000, Aqcoe1G126200, Aqcoe7G029700, Aqcoe1G502500,
Aqcoe3G288400, Aqcoe1G392900, Aqcoe0041s0002, Aqcoe7G402500, Aqcoe5G473600, Aqcoe5G120700, Aqcoe7G350700, Aqcoe2G222000, Aqcoe1G191300, Aqcoe6G106800, Aqcoe1G286900, Aqcoe7G333900, Aqcoe3G239900, Aqcoe5G456800, Aqcoe3G247600, Aqcoe5G418200, Aqcoe1G277700, Aqcoe6G286000, Aqcoe6G111400, Aqcoe3G017900, Aqcoe6G038900, Aqcoe7G395700, Aqcoe1G376000, Aqcoe1G356900, Aqcoe3G408300,
Aqcoe7G434600, Aqcoe6G070900, Aqcoe7G400200, Aqcoe1G059500, Aqcoe2G425200, Aqcoe2G358700, Aqcoe5G342400, Aqcoe1G155600, Aqcoe1G160900, Aqcoe2G189500, Aqcoe3G168400, Aqcoe4G266200, Aqcoe3G218200, Aqcoe7G377100, Aqcoe2G183800, Aqcoe6G094300, Aqcoe4G207900, Aqcoe3G272500, Aqcoe1G317400, Aqcoe6G078900, Aqcoe2G375700, Aqcoe5G309600, Aqcoe7G069100, Aqcoe2G101000, Aqcoe3G144500,
Aqcoe1G050100, Aqcoe3G144900, Aqcoe1G125900, Aqcoe6G264100, Aqcoe1G311100, Aqcoe4G008700, Aqcoe1G501800, Aqcoe5G109100, Aqcoe1G501300, Aqcoe2G149800

Regulon: Aqcoe7G021100 targets
